# Sulfur relay system - Ectopseudomonas hydrolytica
KEGG pathway phf04122
Organism: Ectopseudomonas hydrolytica (Prokaryotes > Bacteria > other Gammaproteobacteria > Ectopseudomonas)
Genes are placed on KEGG's reference pathway by orthology. The organism may not use every step.
Only part of this genome's gene assignments is listed here.
Class: Genetic Information Processing > Folding, sorting and degradation

Ubiquitin and ubiquitin-like proteins (Ubls) are signalling messengers that control many cellular functions, such as cell proliferation, apoptosis, and DNA repair. It is suggested that Ub-protein modification evolved from prokaryotic sulfurtransfer systems. Molybdenum cofactor (Moco) and thiamin are sulfur-containing cofactors whose biosynthesis includes a key sulfur transfer step that uses unique sulfur carrier proteins, MoaD and ThiS. Ubiquitin, MoaD, and ThiS are all structurally related proteins whose C-termini are activated through adenylation by homologous E1-like enzymes. s2T biosynthesis may share similar chemistry with Moco and thiamin synthesis. In Saccharomyces cerevisiae, Urm1 and Uba4 function as part of a ubl protein conjugation system, though they have sequence homology to bacterial sulfur-transfer enzymes and the ability to function in sulfur transfer.

Interactions and regulation (reference wiring, genes placed by orthology)
Key: -> activation, -| inhibition, => induced expression, =| repressed expression, --- binding, -+- dissociation, ..> indirect effect, -/- lost interaction, ... state change.
tusB -> tusC
tusD -> tusC
NLY38_20005 [iscS] -> thiI

Genes
mnmA (NLY38_11005): tRNA-uridine 2-sulfurtransferase [K00566; EC 2.8.1.13]
thiI (NLY38_22900): tRNA uracil 4-sulfurtransferase [K03151; EC 2.8.1.4]
thiS (NLY38_23050): sulfur carrier protein [K03154]
moaE (NLY38_05265): molybdopterin synthase catalytic subunit [K03635; EC 2.8.1.12]
moaC (NLY38_05255): cyclic pyranopterin monophosphate synthase [K03637; EC 4.6.1.17]
moaB (NLY38_16275): molybdopterin adenylyltransferase [K03638; EC 2.7.7.75]
NLY38_20005: IscS subfamily cysteine desulfurase [K04487; EC 2.8.1.7]
tusD (NLY38_11115): tRNA 2-thiouridine synthesizing protein D [K07235; EC 2.8.1.-]
tusC (NLY38_11110): tRNA 2-thiouridine synthesizing protein C [K07236]
tusB (NLY38_11105): tRNA 2-thiouridine synthesizing protein B [K07237]
